Clavibacter nebraskensis CDK039
===============================

Carbohydrate-active enzymes of this genome, by CAZy family (locus or protein name [GenBank protein]).
Taxonomy ID: 31963
Lineage: cellular organisms; Bacteria; Bacillati; Actinomycetota; Actinomycetes; Micrococcales; Microbacteriaceae; Clavibacter
Glycoside Hydrolases (GH) in 49 proteins; GlycosylTransferases (GT) in 49 proteins; Polysaccharide Lyases (PL) in 1 proteins; Carbohydrate Esterases (CE) in 6 proteins; Carbohydrate-Binding Modules (CBM) in 11 proteins

GH1 (2): WM457_00837 [XXM91047.1]; WM457_02226 [XXM92406.1]
GH2 (3): WM457_00130 [XXM90347.1]; WM457_00323 [XXM90540.1]; WM457_02093 [XXM92274.1]
GH3 (3): WM457_00999 [XXM91205.1]; WM457_00257 [XXM90474.1]; WM457_00905 [XXM91112.1]
GH4 (1): WM457_00316 [XXM90533.1]
GH5+CBM2 (1): WM457_02395 [XXM92572.1]
GH10 (2): WM457_00782 [XXM90995.1]; WM457_01666 [XXM91857.1]
GH13 (8): WM457_02487 [XXM92660.1]; WM457_01708 (Tres_1) [XXM91898.1]; WM457_01402 (TreZ) [XXM91601.1]; WM457_01403 (TreY) [XXM91602.1]; WM457_00484 [XXM90699.1]; WM457_02761 [XXM92927.1]; WM457_02355 (Tres_2) [XXM92532.1]; WM457_01367 [XXM91566.1]
GH15 (2): WM457_01032 [XXM91237.1]; WM457_00787 [XXM91000.1]
GH18 (1): WM457_00083 [XXM90300.1]
GH26 (3): WM457_02658 [XXM92828.1]; WM457_02230 (OpgC) [XXM92410.1]; WM457_02657 [XXM92827.1]
GH28 (1): WM457_02836 [XXM93001.1]
GH32 (4): WM457_00369 [XXM90586.1]; WM457_00363 [XXM90580.1]; WM457_00568 [XXM90782.1]; WM457_00364 [XXM90581.1]
GH35 (1): WM457_02666 [XXM92836.1]
GH36 (1): WM457_00283 [XXM90500.1]
GH38 (2): WM457_01226 [XXM91427.1]; WM457_00315 [XXM90532.1]
GH51 (3): WM457_02386 (fragment) [XXM92563.1]; WM457_00272 [XXM90489.1]; WM457_02387 (fragment) [XXM92564.1]
GH68 (1): WM457_00569 [XXM90783.1]
GH114 (1): WM457_00414 [XXM90631.1]
GH127 (1): WM457_00745 [XXM90959.1]
GH184 (1): WM457_03005 [XXM93169.1]
GHnc (1): WM457_00303 [XXM90520.1]
GT1 (4): WM457_00440 [XXM90657.1]; WM457_00360 [XXM90577.1]; WM457_00277 [XXM90494.1]; WM457_00163 [XXM90380.1]
GT2 (13): WM457_02061 [XXM92242.1]; WM457_02299 [XXM92477.1]; WM457_00976 [XXM91183.1]; WM457_00974 [XXM91181.1]; WM457_01245 [XXM91446.1]; WM457_02272 [XXM92450.1]; WM457_02233 [XXM92413.1]; WM457_00977 [XXM91184.1]; WM457_01598 (fragment) [XXM91790.1]; WM457_00979 [XXM91186.1]; WM457_00973 [XXM91180.1]; WM457_01316 [XXM91515.1]; WM457_02830 [XXM92995.1]
GT2+GT2 (1): WM457_00779 [XXM90992.1]
GT4 (13): WM457_00659 [XXM90873.1]; WM457_02653 (MshA) [XXM92823.1]; WM457_01575 [XXM91768.1]; WM457_00660 [XXM90874.1]; WM457_00439 [XXM90656.1]; WM457_02922 [XXM93086.1]; WM457_01712 (GlgA) [XXM91902.1]; WM457_00964 [XXM91171.1]; WM457_00773 [XXM90986.1]; WM457_00931 [XXM91138.1]; WM457_01706 [XXM91896.1]; WM457_01593 [XXM91785.1]; WM457_00771 [XXM90984.1]
GT9 (3): WM457_02660 [XXM92830.1]; WM457_02651 (GpH) [XXM92821.1]; WM457_02642 [XXM92812.1]
GT20 (1): WM457_01045 [XXM91250.1]
GT28 (1): WM457_01856 (MurG) [XXM92041.1]
GT35 (1): WM457_01368 (GlgP) [XXM91567.1]
GT39 (1): WM457_02358 [XXM92535.1]
GT51 (2): WM457_00872 [XXM91081.1]; WM457_00876 [XXM91084.1]
GT94 (1): WM457_00780 [XXM90993.1]
GT119 (2): WM457_01857 (FtsW) [XXM92042.1]; WM457_00021 [XXM90239.1]
GTnc (6): WM457_00499 [XXM90713.1]; WM457_00697 [XXM90911.1]; WM457_00988 [XXM91195.1]; WM457_02652 [XXM92822.1]; WM457_01596 [XXM91788.1]; WM457_01247 [XXM91448.1]
PL1 (1): WM457_02661 [XXM92831.1]
CE7 (1): WM457_00167 [XXM90384.1]
CE8+CE8 (1): WM457_00244 [XXM90461.1]
CE8+CE8+CE8 (1): WM457_00245 [XXM90462.1]
CE9 (1): WM457_02116 (NagA) [XXM92297.1]
CE14 (2): WM457_02219 (McA) [XXM92399.1]; WM457_02159 [XXM92339.1]
CBM2+CBM63 (1): WM457_00146 (fragment) [XXM90363.1]
CBM22+GH10 (1): WM457_01667 [XXM91858.1]
CBM48+GH13 (4): WM457_01366 (GlgB) [XXM91565.1]; WM457_01370 [XXM91569.1]; WM457_01404 (Glgx_2) [XXM91603.1]; WM457_00712 (Glgx_1) [XXM90926.1]
CBM50 (1): WM457_02985 [XXM93149.1]
CBM50+CBM50+CBM50+GH184 (1): WM457_01869 [XXM92054.1]
CBM63 (1): WM457_01457 (fragment) [XXM91652.1]